LPS core biosynthesis in Methylophilus medardicus

Class: Bacterial outer membrane biogenesis. Proteins placed by automatic annotation (unreviewed entries).

Member: D-glycero-beta-D-manno-heptose-7-phosphate kinase (EC 2.7.1.167); D-glycero-beta-D-manno-heptose 1-phosphate adenylyltransferase (EC 2.7.7.70). Genes: hldE (FIU01_08225, A0A5B8CT64)
  D-glycero-beta-D-manno-heptose 7-phosphate + ATP = D-glycero-beta-D-manno-heptose 1,7-bisphosphate + ADP + H(+) [RHEA:27473]
  D-glycero-beta-D-manno-heptose 1-phosphate + ATP + H(+) = ADP-D-glycero-beta-D-manno-heptose + diphosphate [RHEA:27465]
Member: lipid IVA 3-deoxy-D-manno-octulosonic acid transferase (EC 2.4.99.12). Genes: FIU01_00820 (A0A5B8CQ60)
  lipid IVA (E. coli) + CMP-3-deoxy-beta-D-manno-octulosonate = alpha-Kdo-(2->6)-lipid IVA (E. coli) + CMP + H(+) [RHEA:28066]
Other members. Genes: rfaP (FIU01_08250, A0A5B8CTG2)
